A KEGG organism pathway
Organism: Aceticella autotrophica (Prokaryotes > Bacteria > Clostridia > Aceticella)
Genes are placed on KEGG's reference pathway by orthology. The organism may not use every step.
Only part of this genome's gene assignments is listed here.

Reactions
- L-Tyrosine <=> 3-(4-Hydroxyphenyl)pyruvate. L-Tyrosine + 2-Oxoglutarate <=> 3-(4-Hydroxyphenyl)pyruvate + L-Glutamate (R00734, EC 2.6.1.1, 2.6.1.9). Catalysed by aspartate aminotransferase: ACETAC_05430; histidinol-phosphate aminotransferase: ACETAC_09160.
- Prephenate => 3-(4-Hydroxyphenyl)pyruvate. Prephenate + NAD+ <=> 3-(4-Hydroxyphenyl)pyruvate + CO2 + NADH + H+ (R01728, EC 1.3.1.12). Catalysed by prephenate dehydrogenase: ACETAC_03730.

The pathway described above: Novobiocin biosynthesis - Aceticella autotrophica
KEGG pathway aaut00401
Class: Metabolism > Biosynthesis of other secondary metabolites
